Dimethylallyl diphosphate biosynthesis in Astyanax mexicanus

Class: Isoprenoid biosynthesis. Proteins placed by automatic annotation (unreviewed entries).

Sub-pathway: dimethylallyl diphosphate from isopentenyl diphosphate
Step 1 of 1: isopentenyl-diphosphate Delta-isomerase (EC 5.3.3.2). Genes: ENSAMXG00000034930.1 (A0A3B1KBZ6)
  isopentenyl diphosphate = dimethylallyl diphosphate [RHEA:23284]
